# Glycolysis / Gluconeogenesis - Xanthobacter versatilis
KEGG pathway xau00010
Organism: Xanthobacter versatilis (Prokaryotes > Bacteria > Alphaproteobacteria > Xanthobacter)
Genes are placed on KEGG's reference pathway by orthology. The organism may not use every step.
Class: Metabolism > Carbohydrate metabolism

Glycolysis is the process of converting glucose into pyruvate and generating small amounts of ATP (energy) and NADH (reducing power). It is a central pathway that produces important precursor metabolites: six-carbon compounds of glucose-6P and fructose-6P and three-carbon compounds of glycerone-P, glyceraldehyde-3P, glycerate-3P, phosphoenolpyruvate, and pyruvate. Acetyl-CoA, another important precursor metabolite, is produced by oxidative decarboxylation of pyruvate. When the enzyme genes of this pathway are examined in completely sequenced genomes, the reaction steps of three-carbon compounds from glycerone-P to pyruvate form a conserved core module, which is found in almost all organisms and which sometimes contains operon structures in bacterial genomes. Gluconeogenesis is a synthesis pathway of glucose from noncarbohydrate precursors. It is essentially a reversal of glycolysis with minor variations of alternative paths.

[Gluconeogenesis, oxaloacetate => fructose-6P (module M00003, complete in this genome)]
1) Oxaloacetate => Phosphoenolpyruvate. ATP + Oxaloacetate <=> ADP + Phosphoenolpyruvate + CO2 (R00341, EC 4.1.1.49). Catalysed by phosphoenolpyruvate carboxykinase (ATP): Xaut_2843.
2) Phosphoenolpyruvate <=> 2-Phospho-D-glycerate. 2-Phospho-D-glycerate <=> Phosphoenolpyruvate + H2O (R00658, EC 4.2.1.11). Catalysed by enolase 1/2/3: Xaut_4289.
3) 2-Phospho-D-glycerate <=> 3-Phospho-D-glycerate (R01518, EC 5.4.2.11). Catalysed by 2,3-bisphosphoglycerate-dependent phosphoglycerate mutase: Xaut_0360.
4) 3-Phospho-D-glycerate <=> 3-Phospho-D-glyceroyl phosphate. ATP + 3-Phospho-D-glycerate <=> ADP + 3-Phospho-D-glyceroyl phosphate (R01512, EC 2.7.2.3). Catalysed by phosphoglycerate kinase: Xaut_3076.
5) 3-Phospho-D-glyceroyl phosphate <=> D-Glyceraldehyde 3-phosphate. D-Glyceraldehyde 3-phosphate + Orthophosphate + NAD+ <=> 3-Phospho-D-glyceroyl phosphate + NADH + H+ (R01061, EC 1.2.1.12). Catalysed by glyceraldehyde 3-phosphate dehydrogenase (phosphorylating): Xaut_3075.
6) D-Glyceraldehyde 3-phosphate <=> Glycerone phosphate (R01015, EC 5.3.1.1). Catalysed by triosephosphate isomerase (TIM): Xaut_4380.
7) Glycerone phosphate + D-Glyceraldehyde 3-phosphate <=> D-Fructose 1,6-bisphosphate. D-Fructose 1,6-bisphosphate <=> Glycerone phosphate + D-Glyceraldehyde 3-phosphate (R01068, EC 4.1.2.13). Catalysed by fructose-bisphosphate aldolase, class I: Xaut_3077; fructose-bisphosphate aldolase, class II: Xaut_1912.
8) D-Fructose 1,6-bisphosphate => D-Fructose 6-phosphate. D-Fructose 1,6-bisphosphate + H2O <=> D-Fructose 6-phosphate + Orthophosphate (R00762, EC 3.1.3.11). Catalysed by fructose-1,6-bisphosphatase I: Xaut_1915, Xaut_3528; fructose-1,6-bisphosphatase II / sedoheptulose-1,7-bisphosphatase: Xaut_3520.

[Pyruvate oxidation, pyruvate => acetyl-CoA (module M00307, complete in this genome)]
1) Pyruvate + Thiamin diphosphate => 2-(alpha-Hydroxyethyl)thiamine diphosphate. Pyruvate + Thiamin diphosphate <=> 2-(alpha-Hydroxyethyl)thiamine diphosphate + CO2 (R00014, EC 1.2.4.1). Catalysed by pyruvate dehydrogenase E1 component subunit alpha: Xaut_3888; pyruvate dehydrogenase E1 component subunit beta: Xaut_3890; pyruvate dehydrogenase E1 component: Xaut_0214.
2) 2-(alpha-Hydroxyethyl)thiamine diphosphate + Enzyme N6-(lipoyl)lysine <=> [Dihydrolipoyllysine-residue acetyltransferase] S-acetyldihydrolipoyllysine + Thiamin diphosphate (R03270, EC 1.2.4.1). Catalysed by pyruvate dehydrogenase E1 component subunit alpha: Xaut_3888; pyruvate dehydrogenase E1 component subunit beta: Xaut_3890; pyruvate dehydrogenase E1 component: Xaut_0214.
3) [Dihydrolipoyllysine-residue acetyltransferase] S-acetyldihydrolipoyllysine <=> Acetyl-CoA + Enzyme N6-(dihydrolipoyl)lysine. Acetyl-CoA + Enzyme N6-(dihydrolipoyl)lysine <=> CoA + [Dihydrolipoyllysine-residue acetyltransferase] S-acetyldihydrolipoyllysine (R02569, EC 2.3.1.12). Catalysed by pyruvate dehydrogenase E2 component (dihydrolipoyllysine-residue acetyltransferase): Xaut_3891, Xaut_4043.
- Alternative to steps 1-3: Pyruvate => Acetyl-CoA. Pyruvate + CoA + NAD+ <=> Acetyl-CoA + CO2 + NADH + H+ (R00209, EC 1.2.1.104). Catalysed by pyruvate dehydrogenase E1 component subunit alpha: Xaut_3888; pyruvate dehydrogenase E1 component subunit beta: Xaut_3890; pyruvate dehydrogenase E1 component: Xaut_0214; dihydrolipoyl dehydrogenase: Xaut_0159, Xaut_3894; pyruvate dehydrogenase E2 component (dihydrolipoyllysine-residue acetyltransferase): Xaut_3891, Xaut_4043.
4) Enzyme N6-(dihydrolipoyl)lysine <=> Enzyme N6-(lipoyl)lysine. Enzyme N6-(dihydrolipoyl)lysine + NAD+ <=> Enzyme N6-(lipoyl)lysine + NADH + H+ (R07618, EC 1.8.1.4). Catalysed by dihydrolipoyl dehydrogenase: Xaut_0159, Xaut_3894.

[Glycolysis (Embden-Meyerhof pathway), glucose => pyruvate (module M00001, partly present)]
1) alpha-D-Glucose => alpha-D-Glucose 6-phosphate. ATP + alpha-D-Glucose <=> ADP + alpha-D-Glucose 6-phosphate (R01786, EC 2.7.1.2). Catalysed by glucokinase: Xaut_2047, Xaut_4319.
2) alpha-D-Glucose 6-phosphate <=> D-Fructose 6-phosphate (R13199, EC 5.3.1.9). Catalysed by glucose-6-phosphate isomerase: Xaut_1250.
3) D-Fructose 6-phosphate => D-Fructose 1,6-bisphosphate. Reaction R00756 or R05805. No gene is listed for this step.
4) D-Fructose 1,6-bisphosphate <=> Glycerone phosphate + D-Glyceraldehyde 3-phosphate. Reaction R01068 (Xaut_3077, Xaut_1912), as in step 7 of module M00003.
5) Glycerone phosphate <=> D-Glyceraldehyde 3-phosphate. Reaction R01015 (Xaut_4380), as in step 6 of module M00003.
6) D-Glyceraldehyde 3-phosphate <=> 3-Phospho-D-glyceroyl phosphate. Reaction R01061 (Xaut_3075), as in step 5 of module M00003.
7) 3-Phospho-D-glyceroyl phosphate <=> 3-Phospho-D-glycerate. Reaction R01512 (Xaut_3076), as in step 4 of module M00003.
8) 3-Phospho-D-glycerate <=> 2-Phospho-D-glycerate. Reaction R01518 (Xaut_0360), as in step 3 of module M00003.
9) 2-Phospho-D-glycerate <=> Phosphoenolpyruvate. Reaction R00658 (Xaut_4289), as in step 2 of module M00003.
10) Phosphoenolpyruvate => Pyruvate. ATP + Pyruvate <=> ADP + Phosphoenolpyruvate (R00200, EC 2.7.1.40). Catalysed by pyruvate kinase: Xaut_2370.

[Further reactions]
- alpha-D-Glucose <=> beta-D-Glucose (R01602, EC 5.1.3.3). Catalysed by aldose 1-epimerase: Xaut_1020.
- beta-D-Glucose => beta-D-Glucose 6-phosphate. ATP + beta-D-Glucose <=> ADP + beta-D-Glucose 6-phosphate (R01600, EC 2.7.1.2). Catalysed by glucokinase: Xaut_2047, Xaut_4319.
- alpha-D-Glucose 6-phosphate <=> beta-D-Glucose 6-phosphate (R02739, EC 5.3.1.9). Catalysed by glucose-6-phosphate isomerase: Xaut_1250.
- alpha-D-Glucose 6-phosphate <=> beta-D-Fructose 6-phosphate (R02740, EC 5.3.1.9). Catalysed by glucose-6-phosphate isomerase: Xaut_1250.
- Pyruvate <=> Phosphoenolpyruvate. ATP + Pyruvate + Orthophosphate <=> AMP + Phosphoenolpyruvate + Diphosphate (R00206, EC 2.7.9.1). Catalysed by pyruvate, orthophosphate dikinase: Xaut_0494, Xaut_4304.
- Acetate => Acetyl-CoA. ATP + Acetate + CoA <=> AMP + Diphosphate + Acetyl-CoA (R00235, EC 6.2.1.1). Catalysed by acetyl-CoA synthetase: Xaut_1479, Xaut_1859, Xaut_2096, Xaut_3527.
- Acetaldehyde <=> Acetate. Acetaldehyde + NAD+ + H2O <=> Acetate + NADH + H+ (R00710, EC 1.2.1.3). Catalysed by aldehyde dehydrogenase (NAD+): Xaut_1357; alcohol / (R,R)-butanediol / aldehyde dehydrogenase: Xaut_0669.
- Acetaldehyde <=> Acetate. Acetaldehyde + NADP+ + H2O <=> Acetate + NADPH + H+ (R00711, EC 1.2.1.-). Catalysed by aldehyde dehydrogenase: Xaut_0366.
- Ethanol <=> Acetaldehyde. Ethanol + NAD+ <=> Acetaldehyde + NADH + H+ (R00754, EC 1.1.1.1). Catalysed by alcohol dehydrogenase, propanol-preferring: Xaut_2010; alcohol / (R,R)-butanediol / aldehyde dehydrogenase: Xaut_0669.
- D-Glucose 1-phosphate <=> alpha-D-Glucose 6-phosphate (R00959, EC 5.4.2.2). Catalysed by phosphomannomutase / phosphoglucomutase: Xaut_1929.

[Compounds on the reference map, across all species]
Pyruvate; Acetyl-CoA; D-Glucose; Acetate; Oxaloacetate; Thiamin diphosphate; Phosphoenolpyruvate; Acetaldehyde; D-Fructose 6-phosphate; D-Glucose 1-phosphate; Glycerone phosphate; D-Glyceraldehyde 3-phosphate; (S)-Lactate; 3-Phospho-D-glycerate; beta-D-Glucose; 3-Phospho-D-glyceroyl phosphate; alpha-D-Glucose; D-Fructose 1,6-bisphosphate; Ethanol; 2-Phospho-D-glycerate; alpha-D-Glucose 6-phosphate; 2,3-Bisphospho-D-glycerate; beta-D-Glucose 6-phosphate; Salicin; 2-(alpha-Hydroxyethyl)thiamine diphosphate; Arbutin; Arbutin 6-phosphate; Salicin 6-phosphate; Enzyme N6-(lipoyl)lysine; Enzyme N6-(dihydrolipoyl)lysine; [Dihydrolipoyllysine-residue acetyltransferase] S-acetyldihydrolipoyllysine

[Modules complete in this genome]
- Glycolysis, core module involving three-carbon compounds (M00002)
- Gluconeogenesis, oxaloacetate => fructose-6P (M00003)
- Pyruvate oxidation, pyruvate => acetyl-CoA (M00307)

[Related pathways]
- Citrate cycle (TCA cycle); Pentose phosphate pathway; Starch and sucrose metabolism; Pyruvate metabolism; Propanoate metabolism; Carbon fixation in photosynthetic organisms
